One subsystem of EMBL GEMs Neomicrococcus aestuarii B18, a genome-scale metabolic model of Neomicrococcus aestuarii B18: 3 reactions.
The model file names no subsystems; reactions are grouped by the subsystem or pathway that their identifiers have in BiGG, VMH, KEGG or MetaCyc, so a group may be only a fragment of its pathway.

1. 3-hydroxycinnamic acid transport via proton symport, reversible
   3-hydroxycinnamic acid [extracellular space] + H+ [extracellular space] <-> 3-hydroxycinnamic acid [cytosol] + H+ [cytosol]

2. 3-(3-hydroxyphenyl)propionate transport via proton symport, reversible
   3-(3-hydroxy-phenyl)propionate [extracellular space] + H+ [extracellular space] <-> 3-(3-hydroxy-phenyl)propionate [cytosol] + H+ [cytosol]

3. 3-phenylpropionate transport via proton symport, reversible
   H+ [extracellular space] + Phenylpropanoate [extracellular space] <-> H+ [cytosol] + Phenylpropanoate [cytosol]

Subsystem: Putative Transporters